MapMan bin: Cell division > cytokinesis > cell-plate formation > cell-plate-SNARE assembly protein (SEC11/KEULE)
Species: Solanum lycopersicum
Database: MapMan bin assignment (MapMan store resource 539)
Identifier: 13.4.2.4
Parent bin: Cell division > cytokinesis > cell-plate formation

Genes assigned to this bin (2):
- LOC101263140 (SNARE-interacting protein KEULE)
- Solyc01g091300
